One subsystem of EMBL GEMs Flagellimonas eckloniae DOKDO 007, a genome-scale metabolic model of Flagellimonas eckloniae DOKDO 007: 3 reactions and 3 genes.
The model file names no subsystems; reactions are grouped by the subsystem or pathway that their identifiers have in BiGG, VMH, KEGG or MetaCyc, so a group may be only a fragment of its pathway.

- FMN + H2O → Phosphate + Riboflavin in the cytosol. ACP1 FMN (EC 3.1.3.2), encoded by WP_055396700.1.
- GTP + 3 H2O → Formate + 2 H+ + Diphosphate + 2 5 Diamino 6 hydroxy 4 5 phosphoribosylamino pyrimidine in the cytosol. GTP cyclohydrolase II, encoded by WP_055392499.1.
- H+ + H2O + 2 5 Diamino 6 hydroxy 4 5 phosphoribosylamino pyrimidine → 5-Amino-6-(5'-phosphoribosylamino)uracil + Ammonium in the cytosol. Diaminohydroxyphosphoribosylaminopyrimidine deaminase, encoded by WP_055392406.1.

Genes: WP_055396700.1, WP_055392406.1, WP_055392499.1

Subsystem: Riboflavin metabolism